Regulon: Araip.LHH9D targets
Species: Arachis ipaensis
Database: PlantRegMap
Method: promoter motif matches that lie in conserved elements or pass the FunTFBS conservation filter

Targets with a functional binding site (FunTFBS) (5):
Araip.4FT86, Araip.VS6HJ, Araip.QC3Z6, Araip.HXT1B, Araip.ICD4Z

Targets with a motif in a conserved element (81):
Araip.02L76, Araip.1T0P0, Araip.2T0SC, Araip.2Z1SF, Araip.30YP9, Araip.3Y6FF, Araip.4263U, Araip.4UU7U, Araip.55QFT, Araip.5EF6D, Araip.64GAL, Araip.67HCF, Araip.67NK6, Araip.6J28H, Araip.7274A, Araip.7RR9Y, Araip.95AZZ, Araip.9783R, Araip.9CB1N, Araip.9RZ2S, Araip.A70P4, Araip.AX8IF, Araip.BGH5X, Araip.C2ZAF, Araip.D2S2M,
Araip.D6XCT, Araip.E6C1Q, Araip.E7852, Araip.E8HH4, Araip.F1X12, Araip.F3DK3, Araip.FJE3M, Araip.FPW39, Araip.FX6KA, Araip.GPN3I, Araip.GV3PW, Araip.HU43I, Araip.ILF9M, Araip.J3L0S, Araip.JB4PG, Araip.JYT9K, Araip.K1XAI, Araip.K54B1, Araip.KJ7BI, Araip.KUX8J, Araip.L6EQC, Araip.L90LE, Araip.LP5BY, Araip.LX3Q0, Araip.M0S48,
Araip.M4GEB, Araip.MAE7B, Araip.MJ9D2, Araip.MU9UP, Araip.P020U, Araip.P7YCF, Araip.PIP1Q, Araip.PMV3X, Araip.QFX44, Araip.RK8EE, Araip.RY3I3, Araip.S1JYT, Araip.S35TY, Araip.SW8T1, Araip.T38YK, Araip.TQP7Q, Araip.UD0M6, Araip.UZ085, Araip.V81BW, Araip.VA9R0, Araip.VGI4E, Araip.WBR2K, Araip.XAL5H, Araip.YGW6K, Araip.YKA6D,
Araip.YLF4H, Araip.YP1ST, Araip.YQA8N, Araip.Z1EXY, Araip.Z4M2B, Araip.ZVL0H
